GMP biosynthesis via salvage pathway in Methylobacterium aquaticum

Class: Purine metabolism. Proteins placed by automatic annotation (unreviewed entries).

Sub-pathway: GMP from guanine
Step 1 of 1: hypoxanthine phosphoribosyltransferase (EC 2.4.2.8); xanthine phosphoribosyltransferase (EC 2.4.2.22). Genes: apt (Maq22A_1p32850, A0A0C6FTK1), gpt (VP06_02380, A0A0J6T478)
  GMP + diphosphate = guanine + 5-phospho-alpha-D-ribose 1-diphosphate [RHEA:25424]
  IMP + diphosphate = hypoxanthine + 5-phospho-alpha-D-ribose 1-diphosphate [RHEA:17973]
  XMP + diphosphate = xanthine + 5-phospho-alpha-D-ribose 1-diphosphate [RHEA:10800]
